# ECM-receptor interaction - Numida meleagris (helmeted guineafowl)
KEGG pathway nmel04512
Organism: Numida meleagris (helmeted guineafowl) (Eukaryotes > Animals > Birds > Galliformes)
Projected from a reference pathway through KEGG orthologs, so not all of it need apply to this organism.
Class: Environmental Information Processing > Signaling molecules and interaction

The extracellular matrix (ECM) consists of a complex mixture of structural and functional macromolecules and serves an important role in tissue and organ morphogenesis and in the maintenance of cell and tissue structure and function. Specific interactions between cells and the ECM are mediated by transmembrane molecules, mainly integrins and perhaps also proteoglycans, CD36, or other cell-surface-associated components. These interactions lead to a direct or indirect control of cellular activities such as adhesion, migration, differentiation, proliferation, and apoptosis. In addition, integrins function as mechanoreceptors and provide a force-transmitting physical link between the ECM and the cytoskeleton. Integrins are a family of glycosylated, heterodimeric transmembrane adhesion receptors that consist of noncovalently bound alpha- and beta-subunits.

Interactions and regulation (reference wiring, genes placed by orthology):
  Key: -> activation, -| inhibition, => induced expression, =| repressed expression, --- binding, -+- dissociation, ..> indirect effect, -/- lost interaction, ... state change.
  COL1A2 group (COL1A2, COL2A1, COL4A4, COL4A3, COL4A5, COL4A6, COL4A1, COL4A2, COL6A6, COL6A3, COL6A2, COL6A1, COL9A1, COL9A3, 110388398 [COL1A], 110387441 [COL9A]) -> the complex of ITGB1 + ITGA1
  LAMC1 group (LAMC1, LAMB1, LAMA1, LAMA2, LAMA3, LAMA5, LAMA4, LAMB3, LAMB4, LAMC2, LAMC3, 110404947 [LAMB2], 110404948 [LAMB2]) -> the complex of ITGB1 + ITGA1
  COL1A2 group -> the complex of ITGA2 + ITGB1
  LAMC1 group -> the complex of ITGA2 + ITGB1
  FN1 -> the complex of ITGA8 + ITGB1
  VTN -> the complex of ITGA8 + ITGB1
  TNR/TNN/TNC -> the complex of ITGA8 + ITGB1
  the complex of NPNT + FREM2/FREM1 + FRAS1 -> the complex of ITGA8 + ITGB1
  VTN -> the complex of ITGAV + ITGB3
  FN1 -> the complex of ITGAV + ITGB3
  VWF -> the complex of ITGAV + ITGB3
  SPP1 -> the complex of ITGAV + ITGB3
  IBSP -> the complex of ITGAV + ITGB3
  DMP1 -> the complex of ITGAV + ITGB3
  110398455 [MEPE] -> the complex of ITGAV + ITGB3
  COL1A2 group -> CD44
  CD44 is linked to Hyaluronic acid via Hyaluronic acid
  FN1 -> CD44
  LAMC1 group -> CD44
  COL1A2 group -> SDC1/SDC4
  FN1 -> SDC1/SDC4
  CHAD -> the complex of ITGA2 + ITGB1
  LAMC1 group -> the complex of 110388403 [ITGA3] + ITGB1
  RELN -> the complex of 110388403 [ITGA3] + ITGB1
  THBS1 group (THBS1, COMP, THBS4, THBS2) -> the complex of 110388403 [ITGA3] + ITGB1
  COL1A2 group -> the complex of 110388403 [ITGA3] + ITGB1
  TNR/TNN/TNC -> the complex of ITGA9 + ITGB1
  SPP1 -> the complex of ITGA9 + ITGB1
  COL1A2 group -> the complex of ITGA9 + ITGB1
  LAMC1 group -> the complex of ITGA9 + ITGB1
  TNR/TNN/TNC -> the complex of ITGAV + ITGB3
  THBS1 group -> the complex of ITGAV + ITGB3
  VTN -> ITGB3
  FN1 -> ITGB3
  VWF -> ITGB3
  THBS1 group -> ITGB3
  THBS1 group -> SDC1/SDC4
  TNR/TNN/TNC -> SDC1/SDC4
  LAMC1 group -> SV2C/SV2A/SV2B
  FN1 -> the complex of 110388403 [ITGA3] + ITGB1
  FN1 -> the complex of ITGA4 + ITGB1
  SPP1 -> the complex of ITGA4 + ITGB1
  COL1A2 group -> ITGB1
  COL1A2 group -> the complex of ITGA11 + ITGB1
  FN1 -> the complex of ITGAV + ITGB1
  VTN -> the complex of ITGAV + ITGB5
  IBSP -> the complex of ITGAV + ITGB5
  SPP1 -> the complex of ITGAV + ITGB5
  FN1 -> the complex of ITGB6 + ITGAV
  THBS1 group -> CD36
  VWF -> the complex of GP1BB + 110388850 [GP1BA]/110388973 [GP1BA] + GP5
  FN1 -> ITGB1
  LAMC1 group -> the complex of ITGA6 + ITGB1
  SPP1 -> the complex of ITGAV + ITGB1
  VTN -> the complex of ITGAV + ITGB1
  TNR/TNN/TNC -> the complex of ITGB6 + ITGAV
  COL1A2 group -> the complex of ITGB8 + ITGAV
  FN1 -> the complex of ITGB8 + ITGAV
  LAMC1 group -> the complex of ITGB8 + ITGAV
  LAMC1 group -> DAG1
  AGRN -> DAG1
  110386991 [HSPG2] -> DAG1
  THBS1 group -> CD47
  LAMC1 group -> the complex of ITGA7 + ITGB1
  FN1 -> the complex of ITGA4 + ITGB7
  VTN -> the complex of ITGB8 + ITGAV
  LAMC1 group -> the complex of ITGB4 + ITGA6
  HMMR is linked to Hyaluronic acid via Hyaluronic acid

Genes:
  110388398: collagen alpha-1(I) chain-like [K06236]
  COL1A2 (110394035): collagen alpha-2(I) chain [K06236]
  COL2A1 (110390877): collagen alpha-1(II) chain [K19719]
  COL4A4 (110398034): collagen alpha-4(IV) chain isoform X1 [K06237]
  COL4A3 (110398035): collagen alpha-3(IV) chain isoform X1 [K06237]
  COL4A5 (110403266): collagen alpha-5(IV) chain isoform X1 [K06237]
  COL4A6 (110403268): collagen alpha-6(IV) chain isoform X1 [K06237]
  COL4A1 (110407454): collagen alpha-1(IV) chain isoform X1 [K06237]
  COL4A2 (110407460): collagen alpha-2(IV) chain isoform X1 [K06237]
  COL6A6 (110394081): collagen alpha-6(VI) chain isoform X1 [K06238]
  COL6A3 (110399529): collagen alpha-3(VI) chain isoform X1 [K06238]
  COL6A2 (110399575): collagen alpha-2(VI) chain isoform X1 [K06238]
  COL6A1 (110400425): collagen alpha-1(VI) chain [K06238]
  110387441: collagen alpha-2(IX) chain isoform X1 [K08131]
  COL9A1 (110396978): collagen alpha-1(IX) chain [K08131]
  COL9A3 (110408071): collagen alpha-3(IX) chain [K08131]
  LAMA1 (110393606): laminin subunit alpha-1 isoform X1 [K05637]
  LAMA2 (110396190): laminin subunit alpha-2 isoform X1 [K05637]
  LAMA3 (110393896): laminin subunit alpha-3 isoform X1 [K06240]
  LAMA5 (110408008): laminin subunit alpha-5 isoform X1 [K06240]
  LAMA4 (110395980): laminin subunit alpha-4 [K06241]
  LAMB1 (110392386): laminin subunit beta-1 [K05636]
  110404947: laminin subunit beta-2-like isoform X1 [K06243]
  110404948: laminin subunit beta-2-like [K06243]
  LAMB3 (110388297): laminin subunit beta-3 [K06244]
  LAMB4 (110392388): LOW QUALITY PROTEIN: laminin subunit beta-4 [K06245]
  LAMC1 (110402436): laminin subunit gamma-1 [K05635]
  LAMC2 (110402437): laminin subunit gamma-2 isoform X1 [K06246]
  LAMC3 (110406737): laminin subunit gamma-3 isoform X1 [K06247]
  CHAD (110407333): chondroadherin [K06248]
  RELN (110392355): reelin isoform X1 [K06249; EC 3.4.21.-]
  THBS1 (110401369): thrombospondin-1 [K16857]
  COMP (110388912): cartilage oligomeric matrix protein isoform X1 [K04659]
  THBS4 (110390104): thrombospondin-4 isoform X1 [K04659]
  THBS2 (110396493): thrombospondin-2 isoform X1 [K04659]
  FN1 (110399842): fibronectin isoform X1 [K05717]
  SPP1 (110398229): osteopontin [K06250]
  VTN (110407581): vitronectin [K06251]
  TNR (110402416): tenascin-R [K06252]
  TNN (110402417): tenascin-N [K06252]
  TNC (110406891): tenascin isoform X1 [K06252]
  NPNT (110398846): nephronectin isoform X1 [K06824]
  FRAS1 (110397959): extracellular matrix protein FRAS1 isoform X1 [K23379]
  FREM2 (110388231): FRAS1-related extracellular matrix protein 2 isoform X1 [K23380]
  FREM1 (110389892): FRAS1-related extracellular matrix protein 1 isoform X1 [K23380]
  VWF (110397366): von Willebrand factor isoform X1 [K03900]
  IBSP (110398859): bone sialoprotein 2 isoform X1 [K06253]
  DMP1 (110398549): dentin matrix acidic phosphoprotein 1 isoform X1 [K23328]
  110398455: ovocleidin-116-like [K26442]
  AGRN (110408569): agrin isoform X1 [K06254]
  110386991: basement membrane-specific heparan sulfate proteoglycan core protein-like [K06255]
  ITGA1 (110389587): integrin alpha-1 [K06480]
  ITGA2 (110389638): integrin alpha-2 isoform X1 [K06481]
  110388403: integrin alpha-3-like [K06482]
  ITGA4 (110399450): integrin alpha-4 isoform X1 [K06483]
  ITGA6 (110400360): integrin alpha-6 isoform X1 [K06485]
  ITGA7 (110391114): integrin alpha-7 [K06583]
  ITGA8 (110394492): integrin alpha-8 [K06584]
  ITGA9 (110393412): integrin alpha-9 [K06585]
  ITGA11 (110403915): integrin alpha-11 isoform X1 [K06587]
  ITGAV (110400462): integrin alpha-V [K06487]
  ITGB1 (110393676): integrin beta-1 isoform X1 [K05719]
  ITGB3 (110388544): integrin beta-3 isoform X1 [K06493]
  ITGB4 (110407291): integrin beta-4 isoform X1 [K06525]
  ITGB5 (110400372): integrin beta-5 [K06588]
  ITGB6 (110399659): integrin beta-6 [K06589]
  ITGB7 (110390876): integrin beta-7 [K06590]
  ITGB8 (110393691): integrin beta-8 isoform X1 [K06591]
  CD44 (110401134): CD44 antigen isoform X1 [K06256]
  SDC1 (110395996): syndecan-1 [K06257]
  SDC4 (110408225): syndecan-4 [K16338]
  SV2C (110390209): synaptic vesicle glycoprotein 2C [K06258]
  SV2A (110391038): synaptic vesicle glycoprotein 2A isoform X1 [K06258]
  SV2B (110403933): synaptic vesicle glycoprotein 2B [K06258]
  CD36 (110392321): platelet glycoprotein 4 [K06259]
  GP5 (110397788): platelet glycoprotein V [K06260]
  110388850: platelet glycoprotein Ib alpha chain-like [K06261]
  110388973: platelet glycoprotein Ib alpha chain-like [K06261]
  GP1BB (110406602): platelet glycoprotein Ib beta chain isoform X1 [K06262]
  DAG1 (110405048): dystroglycan [K06265]
  CD47 (110400681): leukocyte surface antigen CD47 isoform X1 [K06266]
  HMMR (110405180): hyaluronan mediated motility receptor [K06267]
